Organism: Aneurinibacillus migulanus. Proteins placed by automatic annotation (unreviewed entries).

Member: UDP-N-acetylglucosamine diphosphorylase (EC 2.7.7.23); glucosamine-1-phosphate N-acetyltransferase (EC 2.3.1.157). Genes: glmU (AF333_31125, A0A0D1YM79)
  N-acetyl-alpha-D-glucosamine 1-phosphate + UTP + H(+) = UDP-N-acetyl-alpha-D-glucosamine + diphosphate [RHEA:13509]
  alpha-D-glucosamine 1-phosphate + acetyl-CoA = N-acetyl-alpha-D-glucosamine 1-phosphate + CoA + H(+) [RHEA:13725]

Pathway: LPS lipid A biosynthesis (bacterial outer membrane biogenesis) in Aneurinibacillus migulanus.
